Protein ubiquitination in Oidiodendron maius Zn

Class: Protein modification. Proteins placed by automatic annotation (unreviewed entries).

Other members. Genes: OIDMADRAFT_173462 (A0A0C3C285), OIDMADRAFT_124742 (A0A0C3CMI5), OIDMADRAFT_200074 (A0A0C3CN84), OIDMADRAFT_103452 (A0A0C3CTF0), OIDMADRAFT_57525 (A0A0C3D7Z6), OIDMADRAFT_52460 (A0A0C3DKV6), OIDMADRAFT_178288 (A0A0C3DQC3), OIDMADRAFT_156853 (A0A0C3DRJ8), OIDMADRAFT_190940 (A0A0C3DWT0), OIDMADRAFT_152959 (A0A0C3E2K2), OIDMADRAFT_34434 (A0A0C3GXL0), OIDMADRAFT_102997 (A0A0C3H0G6), OIDMADRAFT_113284 (A0A0C3HC57), OIDMADRAFT_17232 (A0A0C3HVK7)
